Organism: Lacipirellula parvula. Proteins placed by automatic annotation (unreviewed entries).

Sub-pathway: heme O from protoheme
Step 1 of 1: heme o synthase (EC 2.5.1.141). Genes: ctaB (PLANPX_4636, A0A5K7XDV8)
  heme b + (2E,6E)-farnesyl diphosphate + H2O = Fe(II)-heme o + diphosphate [RHEA:28070]

Pathway: heme O biosynthesis (porphyrin-containing compound metabolism) in Lacipirellula parvula.
